Pyrimidine degradation in Erwinia amylovora ATCC 49946

Genome GCF_000027205.1 (Gammaproteobacteria); 7 of 7 orthologous groups present.

- SsuD, Pyrimidine monooxygenase RutA (COG2141; EC 1.14.99.46): EAM_RS06635 (WP_004156957.1, 381 aa), EAM_RS08545 (WP_004157587.1, 463 aa), EAM_RS08555 (WP_004157589.1, 362 aa), EAM_RS08560 (WP_004157590.1, 390 aa), EAM_RS15015 (WP_004155136.1, 335 aa)
- PncA, Ureidoacrylate amidohydrolase (COG1335; EC 3.5.1.110): EAM_RS09300 (WP_004157812.1, 204 aa)
- RidA, Enamine deaminase RidA (COG0251; EC 3.5.99.10): EAM_RS09445 (WP_004157870.1, 114 aa), EAM_RS14975 (WP_004155147.1, 128 aa), EAM_RS16310 (WP_004160915.1, 140 aa)
- NfnB, Malonic semialdehyde reductase (COG0778; EC 1.1.1.298): EAM_RS06335 (WP_004156854.1, 240 aa), EAM_RS09285 (WP_004169947.1, 183 aa)
- YdfG, 3-hydroxy acid dehydrogenase (COG4221; 1.1.1.298;EC 1.1.1.381): EAM_RS08335 (WP_004157515.1, 249 aa)
- RutF, NADH-flavin reductase (COG1853; EC 1.5.1.42): EAM_RS06165 (WP_004156801.1, 208 aa)
- UraA, Xanthine/uracil permease (COG2233): EAM_RS00225 (WP_004154761.1, 462 aa), EAM_RS04330 (WP_004156086.1, 441 aa), EAM_RS11880 (WP_004159036.1, 428 aa)
